Spermidine biosynthesis in Paenibacillus curdlanolyticus YK9

Class: Amine and polyamine biosynthesis. Proteins placed by automatic annotation (unreviewed entries).

Sub-pathway: spermidine from putrescine
Step 1 of 1: spermidine synthase (EC 2.5.1.16). Genes: speE (PaecuDRAFT_2473, E0I9Y6), speE (PaecuDRAFT_3651, E0IDE7)
  S-adenosyl 3-(methylsulfanyl)propylamine + putrescine = S-methyl-5'-thioadenosine + spermidine + H(+) [RHEA:12721]
